One subsystem of EMBL GEMs Roseomonas stagni DSM 19981, a genome-scale metabolic model of Roseomonas stagni DSM 19981: 19 reactions and 27 genes.
The model file names no subsystems; reactions are grouped by the subsystem or pathway that their identifiers have in BiGG, VMH, KEGG or MetaCyc, so a group may be only a fragment of its pathway.

- D-Erythrose 4-phosphate + H2O + Phosphoenolpyruvate → 2-Dehydro-3-deoxy-D-arabino-heptonate 7-phosphate + Phosphate in the cytosol. 3-deoxy-D-arabino-heptulosonate 7-phosphate synthetase (EC 2.5.1.54), encoded by WP_092956970.1.
- 2-Dehydro-3-deoxy-D-arabino-heptonate 7-phosphate → 3-Dehydroquinate + Phosphate in the cytosol. 3-dehydroquinate synthase (EC 4.2.3.4), encoded by WP_092956703.1.
- 3-Dehydroquinate → 3-Dehydroshikimate + H2O in the cytosol. 3-dehydroquinate dehydratase, irreversible (EC 4.2.1.10), encoded by WP_092959626.1 or WP_092962099.1.
- 3-Dehydroshikimate + H+ + Nicotinamide adenine dinucleotide phosphate - reduced ⇌ Nicotinamide adenine dinucleotide phosphate + Shikimate in the cytosol. Shikimate dehydrogenase (EC 1.1.1.282), encoded by WP_092957824.1 or WP_092959304.1 or WP_092960264.1.
- ATP + Shikimate → ADP + H+ + Shikimate 5-phosphate in the cytosol. Shikimate kinase (EC 2.7.1.71), no gene assigned.
- Phosphoenolpyruvate + Shikimate 5-phosphate ⇌ 5-O-(1-Carboxyvinyl)-3-phosphoshikimate + Phosphate in the cytosol. 3-phosphoshikimate 1-carboxyvinyltransferase (EC 2.5.1.19), encoded by WP_092959719.1.
- 5-O-(1-Carboxyvinyl)-3-phosphoshikimate → Chorismate + Phosphate in the cytosol. Chorismate synthase (EC 4.2.3.5), encoded by WP_092961982.1.
- Chorismate + L-Glutamine → Anthranilate + L-Glutamate + H+ + Pyruvate in the cytosol. Anthranilate synthase (EC 4.1.3.27), encoded by WP_092955981.1 or (WP_092961775.1 and WP_092961785.1).
- Anthranilate + 5-Phospho-alpha-D-ribose 1-diphosphate → Diphosphate + N-(5-Phospho-D-ribosyl)anthranilate in the cytosol. Anthranilate phosphoribosyltransferase (EC 2.4.2.18), encoded by WP_092961786.1.
- N-(5-Phospho-D-ribosyl)anthranilate → 1-(2-Carboxyphenylamino)-1-deoxy-D-ribulose 5-phosphate in the cytosol. Phosphoribosylanthranilate isomerase (irreversible) (EC 5.3.1.24), encoded by WP_092959677.1.
- 1-(2-Carboxyphenylamino)-1-deoxy-D-ribulose 5-phosphate + H+ → C'-(3-Indolyl)-glycerol 3-phosphate + CO2 + H2O in the cytosol. Indole-3-glycerol-phosphate synthase (EC 4.1.1.48), encoded by WP_092961787.1.
- C'-(3-Indolyl)-glycerol 3-phosphate + L-Serine → Glyceraldehyde 3-phosphate + H2O + L-Tryptophan in the cytosol. Tryptophan synthase (indoleglycerol phosphate) (EC 4.2.1.20), encoded by WP_092959681.1 and WP_092959876.1.
- C'-(3-Indolyl)-glycerol 3-phosphate → Glyceraldehyde 3-phosphate + Indole in the cytosol. Tryptophan synthase (indoleglycerol phosphate) (EC 4.2.1.20), encoded by WP_092959681.1.
- Indole + L-Serine → H2O + L-Tryptophan in the cytosol. Tryptophan synthase (indole) (EC 4.2.1.20), encoded by WP_092959876.1.
- 2-Oxoglutarate + L-Phenylalanine ⇌ L-Glutamate + Phenylpyruvate in the cytosol. Phenylalanine transaminase (EC 2.6.1.9), encoded by WP_092954008.1 or WP_092955012.1 or WP_092955287.1 or WP_092958659.1 or WP_092961512.1 or WP_092961846.1 or WP_092962061.1.
- 2-Oxoglutarate + L-Tyrosine ⇌ 3-(4-Hydroxyphenyl)pyruvate + L-Glutamate in the cytosol. Tyrosine transaminase (EC 2.6.1.1, 2.6.1.5, 2.6.1.57), encoded by WP_092954008.1 or WP_092955287.1 or WP_092958659.1 or WP_092961846.1 or WP_092962061.1.
- Chorismate → Prephenate in the cytosol. Chorismate mutase (EC 5.4.99.5), encoded by WP_092962511.1.
- Nicotinamide adenine dinucleotide + Prephenate → 3-(4-Hydroxyphenyl)pyruvate + CO2 + Nicotinamide adenine dinucleotide - reduced in the cytosol. Prephenate dehydrogenase (EC 1.3.1.12), encoded by WP_092954927.1 or WP_092959719.1 or WP_092962511.1.
- H+ + Prephenate → CO2 + H2O + Phenylpyruvate in the cytosol. Prephenate dehydratase (EC 4.2.1.91), encoded by WP_092954636.1.

Genes: WP_092961786.1, WP_092955981.1, WP_092961775.1, WP_092961785.1, WP_092962511.1, WP_092961982.1, WP_092956970.1, WP_092956703.1, WP_092959626.1, WP_092962099.1, WP_092961787.1, WP_092954008.1, WP_092955012.1, WP_092955287.1, WP_092958659.1, WP_092961512.1, WP_092961846.1, WP_092962061.1, WP_092954927.1, WP_092959719.1, WP_092954636.1, WP_092959677.1, WP_092957824.1, WP_092959304.1, WP_092960264.1, WP_092959681.1, WP_092959876.1

Subsystem: Tyrosine, Tryptophan, and Phenylalanine Metabolism